O-Antigen nucleotide sugar biosynthesis - Argopecten irradians (bay scallop)
KEGG pathway airr00541
Organism: Argopecten irradians (bay scallop) (Eukaryotes > Animals > other Protostomes > Mollusks)
Projected from a reference pathway through KEGG orthologs, so not all of it need apply to this organism.
Class: Metabolism > Glycan biosynthesis and metabolism

## GDP-L-Fuc biosynthesis, GDP-Man => GDP-L-Fuc (module M01016, complete in this genome)
1. GDP-mannose => GDP-4-dehydro-6-deoxy-D-mannose. GDP-mannose <=> GDP-4-dehydro-6-deoxy-D-mannose + H2O (R00888, EC 4.2.1.47). Catalysed by GDPmannose 4,6-dehydratase: 138315740.
2. GDP-4-dehydro-6-deoxy-D-mannose => GDP-L-fucose. GDP-L-fucose + NADP+ <=> GDP-4-dehydro-6-deoxy-D-mannose + NADPH + H+ (R05692, EC 1.1.1.271). Catalysed by GDP-L-fucose synthase: 138305493, 138336023.

## Further reactions
- UDP-glucose => UDP-glucuronate. UDP-glucose + H2O + 2 NAD+ <=> UDP-glucuronate + 2 NADH + 2 H+ (R00286, EC 1.1.1.22). Catalysed by UDPglucose 6-dehydrogenase: 138327308.
- D-Mannose 1-phosphate <=> GDP-mannose. GTP + D-Mannose 1-phosphate <=> Diphosphate + GDP-mannose (R00885, EC 2.7.7.13). Catalysed by mannose-1-phosphate guanylyltransferase: 138308950, 138336709.
- Ferricytochrome b5 => Ferrocytochrome b5. NADH + 2 Ferricytochrome b5 <=> NAD+ + 2 Ferrocytochrome b5 + H+ (R00100, EC 1.6.2.2). Catalysed by cytochrome-b5 reductase: 138324890, 138328709, 138330287.
- N-Acetylneuraminate => N-Acetyl-D-mannosamine. N-Acetylneuraminate <=> N-Acetyl-D-mannosamine + Pyruvate (R01811, EC 4.1.3.3). Catalysed by N-acetylneuraminate lyase: 138320880, 138322860.
- D-Glucose 1-phosphate <=> UDP-glucose. UTP + D-Glucose 1-phosphate <=> Diphosphate + UDP-glucose (R00289, EC 2.7.7.9). Catalysed by UTP--glucose-1-phosphate uridylyltransferase: 138319330.
- N-Acetyl-alpha-D-glucosamine 1-phosphate => UDP-N-acetyl-alpha-D-glucosamine. UTP + N-Acetyl-alpha-D-glucosamine 1-phosphate <=> Diphosphate + UDP-N-acetyl-alpha-D-glucosamine (R00416, EC 2.7.7.23). Catalysed by UDP-N-acetylglucosamine/UDP-N-acetylgalactosamine diphosphorylase: 138330180.

## Modules complete in this genome
- GDP-L-Fuc biosynthesis, GDP-Man => GDP-L-Fuc (M01016)
